Organism: Acetobacter persici. Proteins placed by automatic annotation (unreviewed entries).

Sub-pathway: S-methyl-5-thio-alpha-D-ribose 1-phosphate from S-methyl-5'-thioadenosine (phosphorylase route)
Step 1 of 1: S-methyl-5'-thioadenosine phosphorylase (EC 2.4.2.28). Genes: mtnP (DmAi_02130, A0A6V8I3Q4)
  S-methyl-5'-thioadenosine + phosphate = 5-(methylsulfanyl)-alpha-D-ribose 1-phosphate + adenine [RHEA:11852]

Sub-pathway: L-methionine from S-methyl-5-thio-alpha-D-ribose 1-phosphate
Step 1 of 6: S-methyl-5-thioribose-1-phosphate isomerase (EC 5.3.1.23). Genes: mtnA (DmAi_16490, A0A6V8I7Q8)
  5-(methylsulfanyl)-alpha-D-ribose 1-phosphate = 5-(methylsulfanyl)-D-ribulose 1-phosphate [RHEA:19989]
  5-deoxy-alpha-D-ribose 1-phosphate = 5-deoxy-D-ribulose 1-phosphate [RHEA:61296]
Step 2 of 6: methylthioribulose 1-phosphate dehydratase (EC 4.2.1.109). Genes: mtnB (DmAi_01410, A0A6V8I4S2)
  5-(methylsulfanyl)-D-ribulose 1-phosphate = 5-methylsulfanyl-2,3-dioxopentyl phosphate + H2O [RHEA:15549]
Step 3 of 6: acireductone synthase (EC 3.1.3.77). Genes: mtnC (DmAi_01430, A0A6V8I3I8)
  5-methylsulfanyl-2,3-dioxopentyl phosphate + H2O = 1,2-dihydroxy-5-(methylsulfanyl)pent-1-en-3-one + phosphate [RHEA:21700]
Step 5 of 6: acireductone dioxygenase (Fe(2+)-requiring) (EC 1.13.11.54); acireductone dioxygenase (Ni(2+)-requiring) (EC 1.13.11.53). Genes: mtnD (DmAi_01420, A0A1U9LDA4)
  1,2-dihydroxy-5-(methylsulfanyl)pent-1-en-3-one + O2 = 4-methylsulfanyl-2-oxobutanoate + formate + 2 H(+) [RHEA:24504]
  1,2-dihydroxy-5-(methylsulfanyl)pent-1-en-3-one + O2 = 3-(methylsulfanyl)propanoate + CO + formate + 2 H(+) [RHEA:14161]

Pathway: L-methionine biosynthesis via salvage pathway (amino-acid biosynthesis) in Acetobacter persici.
